Organism: Mycolicibacterium moriokaense. Proteins placed by automatic annotation (unreviewed entries).

Sub-pathway: 7,8-diaminononanoate from 8-amino-7-oxononanoate (SAM route)
Step 1 of 1: adenosylmethionine--8-amino-7-oxononanoate transaminase (EC 2.6.1.62). Genes: bioA (C8E89_105274, A0A318HRL6)
  (8S)-8-amino-7-oxononanoate + S-adenosyl-L-methionine = S-adenosyl-4-methylsulfanyl-2-oxobutanoate + (7R,8S)-7,8-diammoniononanoate [RHEA:16861]

Sub-pathway: biotin from 7,8-diaminononanoate
Step 1 of 2: dethiobiotin synthase (EC 6.3.3.3). Genes: bioD (C8E89_105276, A0A318HJ07)
  (7R,8S)-7,8-diammoniononanoate + CO2 + ATP = (4R,5S)-dethiobiotin + ADP + phosphate + 3 H(+) [RHEA:15805]
Step 2 of 2: biotin synthase (EC 2.8.1.6). Genes: bioB (C8E89_105281, A0A318HIR3)
  (4R,5S)-dethiobiotin + (sulfur carrier)-SH + 2 reduced [2Fe-2S]-[ferredoxin] + 2 S-adenosyl-L-methionine = (sulfur carrier)-H + biotin + 2 5'-deoxyadenosine + 2 L-methionine + 2 oxidized [2Fe-2S]-[ferredoxin] [RHEA:22060]

Pathway: biotin biosynthesis (cofactor biosynthesis) in Mycolicibacterium moriokaense.
